Organism: Drosophila mauritiana. Proteins placed by automatic annotation (unreviewed entries).

Sub-pathway: glutathione from L-cysteine and L-glutamate
Step 1 of 2: glutamate--cysteine ligase (EC 6.3.2.2). Genes: LOC117146900 (A0A6P8L054)
  L-cysteine + L-glutamate + ATP = gamma-L-glutamyl-L-cysteine + ADP + phosphate + H(+) [RHEA:13285]
Step 2 of 2: glutathione synthase (EC 6.3.2.3). Genes: LOC117147053 (A0A6P8KRW3)
  gamma-L-glutamyl-L-cysteine + glycine + ATP = glutathione + ADP + phosphate + H(+) [RHEA:13557]

Not placed at a step:
Other members. Genes: LOC117144865 (A0A6P8KAU0)

Pathway: glutathione biosynthesis (sulfur metabolism) in Drosophila mauritiana.
